Tricarboxylic acid cycle in Kribbella turkmenica

Class: Carbohydrate metabolism. Proteins placed by automatic annotation (unreviewed entries).

Sub-pathway: isocitrate from oxaloacetate
Step 1 of 2: citrate synthase (unknown stereospecificity) (EC 2.3.3.16); citrate (Si)-synthase (EC 2.3.3.1). Genes: E1218_29205 (A0A4R4WJS2), E1218_10635 (A0A4R4XA51)
  oxaloacetate + acetyl-CoA + H2O = citrate + CoA + H(+) [RHEA:16845]
Step 2 of 2: aconitate hydratase (EC 4.2.1.3). Genes: acnA (E1218_27750, A0A4R4WJ84), acnA (E1218_24160, A0A4R4WK69)
  citrate = D-threo-isocitrate [RHEA:10336]

Sub-pathway: succinyl-CoA from 2-oxoglutarate (dehydrogenase route)
Step 1 of 1: dihydrolipoyllysine-residue succinyltransferase (EC 2.3.1.61); oxoglutarate dehydrogenase (succinyl-transferring) (EC 1.2.4.2). Genes: E1218_29270 (A0A4R4WJY6)
  N(6)-[(R)-dihydrolipoyl]-L-lysyl-[protein] + succinyl-CoA = N(6)-[(R)-S(8)-succinyldihydrolipoyl]-L-lysyl-[protein] + CoA [RHEA:15213]
  N(6)-[(R)-lipoyl]-L-lysyl-[protein] + 2-oxoglutarate + H(+) = N(6)-[(R)-S(8)-succinyldihydrolipoyl]-L-lysyl-[protein] + CO2 [RHEA:12188]

Sub-pathway: succinate from succinyl-CoA (ligase route)
Step 1 of 1: succinate--CoA ligase (ADP-forming) (EC 6.2.1.5); succinate--CoA ligase (GDP-forming) (EC 6.2.1.4). Genes: sucC (E1218_12360, A0A4R4X8E4), sucD (E1218_12355, A0A4R4X8J8), sucC (E1218_05820, A0A4R4XDR4), sucD (E1218_05825, A0A4R4XEK8)
  succinate + ATP + CoA = succinyl-CoA + ADP + phosphate [RHEA:17661]
  GTP + succinate + CoA = succinyl-CoA + GDP + phosphate [RHEA:22120]

Sub-pathway: fumarate from succinate (eukaryal route)
Step 1 of 1: succinate dehydrogenase (EC 1.3.5.1). Genes: E1218_30780 (A0A4R4WP06)
  a quinone + succinate = fumarate + a quinol [RHEA:40523]

Not placed at a step:
Other members. Genes: sdhD (E1218_30785, A0A4R4WCH9), E1218_24535 (A0A4R4WJ52), E1218_29210 (A0A4R4WLY9), E1218_18580 (A0A4R4WYN7)
